# Photosynthesis - Carica papaya (papaya)
KEGG pathway cpap00195
Organism: Carica papaya (papaya) (Eukaryotes > Plants > Eudicots > Papaya family)
Derived from the reference map by orthology, which does not show that the pathway is active here.
Class: Metabolism > Energy metabolism

Photosynthesis in green plants and specialized bacteria is the process of utilizing light energy to synthesize organic compounds from carbon dioxide and water. It consists of the light dependent part (light reaction) and the light independent part (dark reaction, carbon fixation). The light reaction takes place in thylakoid, a membrane-bound compartment inside chloroplasts and cyanobacteria. The light energy is used by photosystems I and II to generate proton motive force and reducing power (NADPH or NADH). The proton motive force is used by ATP synthase to generate ATP, essentially in the same way as the mitochondrial respiratory chain. The supplies of ATP and NAD(P)H are then used to fix carbon dioxide.

## Reactions
  Plastoquinol + Oxidized plastocyanin => Plastoquinone + Reduced plastocyanin. Plastoquinol + 2 Oxidized plastocyanin + 2 H+ <=> Plastoquinone + 2 Reduced plastocyanin + 4 H+ (R03817, EC 7.1.1.6). Catalysed by cytochrome b6-f complex iron-sulfur subunit: PETC (110817023).
  Plastoquinone + H2O => Plastoquinol + Oxygen. 2 H2O + 2 Plastoquinone + 4 hn <=> Oxygen + 2 Plastoquinol (R09503, EC 1.10.3.9). Catalysed by photosystem II P680 reaction center D1 protein: psbA (5878403); photosystem II P680 reaction center D2 protein: psbD (5878373).
  Reduced plastocyanin + Oxidized ferredoxin => Oxidized plastocyanin + Reduced ferredoxin. Reduced plastocyanin + Oxidized ferredoxin + hn <=> Oxidized plastocyanin + Reduced ferredoxin (R09542, EC 1.97.1.12). Catalysed by photosystem I P700 chlorophyll a apoprotein A1: psaA (5878434); photosystem I P700 chlorophyll a apoprotein A2: psaB (5878379); photosystem I iron-sulfur center: psaC (5878335).

## Other genes on the map
  psbB (5878371): photosystem II 47 kDa protein [K02704]
  psbC (5878353): photosystem II 44 kDa protein [K02705]
  psbE (5878363): photosystem II protein V [K02707]
  psbF (5878444): photosystem II protein VI [K02708]
  psbH (5878413): photosystem II protein H [K02709]
  psbI (5878372): photosystem II protein I [K02710]
  psbJ (5878384): photosystem II protein J [K02711]
  psbK (5878438): photosystem II protein K [K02712]
  psbL (5878431): photosystem II protein L [K02713]
  psbM (5878420): photosystem II protein M [K02714]
  PSBO1 (110820072): oxygen-evolving enhancer protein 1, chloroplastic [K02716]
  110807051: oxygen-evolving enhancer protein 2, chloroplastic-like [K02717]
  PPL1 (110824294): psbP-like protein 1, chloroplastic [K02717]
  PSBQ-2 (110808590): oxygen-evolving enhancer protein 3-2, chloroplastic [K08901]
  PNSL3 (110810958): photosynthetic NDH subunit of lumenal location 3, chloroplastic [K08901]
  PNSL2 (110825815): photosynthetic NDH subunit of lumenal location 2, chloroplastic [K08901]
  110824955: photosystem II 10 kDa polypeptide, chloroplastic [K03541]
  NPQ4 (110813562): photosystem II 22 kDa protein, chloroplastic [K03542]
  psbT (5878325): photosystem II protein T [K02718]
  PSBW (110814700): photosystem II reaction center W protein, chloroplastic [K02721]
  PSBY (110809428): photosystem II core complex proteins psbY, chloroplastic [K02723]
  psbZ (5878328): photosystem II protein Z [K02724]
  PSB28 (110811548): photosystem II reaction center PSB28 protein, chloroplastic [K08903]
  110815545: photosystem II reaction center PSB28 protein, chloroplastic-like [K08903]
  PSAE-2 (110821727): photosystem I reaction center subunit IV B, chloroplastic [K02693]
  PSAF (110815773): photosystem I reaction center subunit III, chloroplastic [K02694]
  PSAG (110820687): photosystem I reaction center subunit V, chloroplastic [K08905]
  PSAH2 (110812458): photosystem I reaction center subunit VI-2, chloroplastic-like [K02695]
  psaI (5878406): photosystem I subunit VIII [K02696]
  psaJ (5878407): photosystem I subunit IX [K02697]
  PSAK (110819694): photosystem I reaction center subunit psaK, chloroplastic [K02698]
  PSAL (110821580): photosystem I reaction center subunit XI, chloroplastic [K02699]
  PSAN (110823371): photosystem I reaction center subunit N, chloroplastic [K02701]
  PSAO (110806840): photosystem I subunit O [K14332]
  petA (5878447): cytochrome f [K02634]
  petB (5878411): cytochrome b6 [K02635]
  petD (5878352): cytochrome b6/f complex subunit IV [K02637]
  petG (5878378): cytochrome b6/f complex subunit V [K02640]
  petN (5878342): cytochrome b6/f complex subunit VIII [K03689]
  PETE1 (110818226): plastocyanin [K02638]
  110809611: ferredoxin-like [K02639]
  FDC1 (110814028): LOW QUALITY PROTEIN: uncharacterized protein LOC110814028 [K02639]
  FD3 (110817283): ferredoxin-3, chloroplastic isoform X1 [K02639]
  RFNR2 (110807625): ferredoxin--NADP reductase, root isozyme, chloroplastic [K02641; EC 1.18.1.2]
  FNR1 (110822364): ferredoxin--NADP reductase, leaf isozyme, chloroplastic [K02641; EC 1.18.1.2]
  CYTC6A (110808758): cytochrome c6, chloroplastic isoform X1 [K08906]
  atpE (5878421): ATP synthase CF1 epsilon subunit [K02114]
  atpB (5878376): ATP synthase CF1 beta subunit [K02112; EC 7.1.2.2, 7.2.2.1]
  ATPC1 (110808047): ATP synthase gamma chain, chloroplastic [K02115]
  110820671: ATP synthase gamma chain, chloroplastic-like [K02115]
  atpA (5878326): ATP synthase CF1 alpha subunit [K02111; EC 7.1.2.2, 7.2.2.1]
  110811033: ATP synthase delta chain, chloroplastic [K02113]
  ATPD (110813231): ATP synthase subunit delta, chloroplastic [K02113]
  PDE334 (110806430): ATP synthase subunit b', chloroplastic [K02109]
  110825101: uncharacterized protein LOC110825101 [K02109]
  atpF (5878397): ATP synthase CF0 B subunit [K02109]
  atp8 (7441464): ATPase subunit 8 [K02109]
  atpH (5878433): ATP synthase CF0 C subunit [K02110]
  atpI (5878355): ATP synthase CF0 A subunit [K02108]

## Modules complete in this genome
  F-type ATPase, prokaryotes and chloroplasts (M00157)
  Photosystem II (M00161)
